Caprolactam degradation in Pectobacterium wasabiae (strain WPP163)
Subsystem of Path2Models BMID000000141064, a genome-scale metabolic model of Pectobacterium wasabiae (strain WPP163). It holds 3 reactions and 3 genes.
The model assigns no subsystems; reactions are grouped by the KEGG pathway of their KEGG reaction, so a group may be only a fragment of its pathway. Arrows are two-way because the pipeline did not curate directions.

reaction | equation | compartment | EC | gene rule | PMID
MNXR60328_i: (S)-3-hydroxyacyl-CoA:NAD+ oxidoreductase | H(+) + NADH(2-) + 3-oxoadipyl-CoA(5-) ⇌ 3-hydroxyadipyl-CoA + NAD(+) | intracellular | 1.1.1.157, 1.1.1.35 | Pecwa_1444 or Pecwa_4234 | -
MNXR60329_i: (3S)-3-hydroxyacyl-CoA hydro-lyase | H2O + 2,3-didehydroadipoyl-CoA ⇌ 3-hydroxyadipyl-CoA | intracellular | 4.2.1.17 | Pecwa_1444 or Pecwa_4234 | -
MNXR15422_i: epsilon-Caprolactone lactonohydrolase | H2O + hexano-6-lactone ⇌ H(+) + 6-hydroxyhexanoate | intracellular | 3.1.1.-, 3.1.1.17 | Pecwa_3888 | -

Genes: Pecwa_1444, Pecwa_4234, Pecwa_3888